# Vesicle trafficking > Golgi-ER retrograde trafficking > vesicle tethering > DSL1 tethering complex > component MIP2

Organism: Miscanthus sinensis
Source: MapMan bin assignment (PLAZA 5.0)

Genes assigned to this bin (3):
- Misin05G239100
- Misin05G239200
- Misin06G213400

Identifier: 22.2.3.2.3
Parent bin: Vesicle trafficking > Golgi-ER retrograde trafficking > vesicle tethering > DSL1 tethering complex
